A KEGG organism pathway
Organism: Gottschalkia acidurici (Prokaryotes > Bacteria > other Bacillota > Gottschalkia)
Genes are placed on KEGG's reference pathway by orthology. The organism may not use every step.

Reaction sequence 1 (genes listed for only part of it):
(1) Uroporphyrinogen III => Precorrin 2. 2 S-Adenosyl-L-methionine + Uroporphyrinogen III <=> 2 S-Adenosyl-L-homocysteine + Precorrin 2 (R03194, EC 2.1.1.107). Catalysed by uroporphyrinogen III methyltransferase / synthase: hemD (Curi_c24660).
(2) Precorrin 2 => Sirohydrochlorin. Precorrin 2 + NAD+ <=> Sirohydrochlorin + NADH + H+ (R03947, EC 1.3.1.76). Catalysed by precorrin-2 dehydrogenase: sirC (Curi_c24680).
(3) Sirohydrochlorin => Cobalt-sirohydrochlorin. Reaction R05807. No gene is listed for this step.
(4) Cobalt-sirohydrochlorin => Cobalt-factor III. Cobalt-sirohydrochlorin + S-Adenosyl-L-methionine <=> Cobalt-factor III + S-Adenosyl-L-homocysteine (R05808, EC 2.1.1.151). Catalysed by precorrin-2/cobalt-factor-2 C20-methyltransferase: cbiL (Curi_c24740).
(5) Cobalt-factor III => Cobalt-precorrin 4. S-Adenosyl-L-methionine + Cobalt-factor III + Reduced acceptor <=> S-Adenosyl-L-homocysteine + Cobalt-precorrin 4 + Acceptor (R11580, EC 2.1.1.272). Catalysed by precorrin-3B C17-methyltransferase / cobalt-factor III methyltransferase: cbiH (Curi_c24710).
(6) Cobalt-precorrin 4 => Cobalt-precorrin 5A. Cobalt-precorrin 4 + S-Adenosyl-L-methionine <=> Cobalt-precorrin 5A + S-Adenosyl-L-homocysteine (R05810, EC 2.1.1.271). Catalysed by precorrin-4/cobalt-precorrin-4 C11-methyltransferase: cbiF (Curi_c24730).
(7) Cobalt-precorrin 5A => Cobalt-precorrin 5B. Cobalt-precorrin 5A + H2O <=> Cobalt-precorrin 5B + Acetaldehyde (R07772, EC 3.7.1.12). Catalysed by cobalt-precorrin 5A hydrolase: cbiG (Curi_c24720).
(8) Cobalt-precorrin 5B => Cobalt-precorrin 6. Cobalt-precorrin 5B + S-Adenosyl-L-methionine <=> Cobalt-precorrin 6 + S-Adenosyl-L-homocysteine (R07773, EC 2.1.1.195). Catalysed by cobalt-precorrin-5B (C1)-methyltransferase: cbiD (Curi_c24900).
(9) Cobalt-precorrin 6 => Cobalt-dihydro-precorrin 6. Cobalt-precorrin 6 + NADH + H+ <=> Cobalt-dihydro-precorrin 6 + NAD+ (R05812, EC 1.3.1.106). Catalysed by precorrin-6A/cobalt-precorrin-6A reductase: cbiJ (Curi_c24700).
(10) Cobalt-dihydro-precorrin 6 => Cobalt-precorrin 7. Cobalt-dihydro-precorrin 6 + S-Adenosyl-L-methionine <=> Cobalt-precorrin 7 + S-Adenosyl-L-homocysteine + CO2 (R07774, EC 2.1.1.196). Catalysed by cobalt-precorrin-6B (C15)-methyltransferase: cbiT (Curi_c24750).
(11) Cobalt-precorrin 7 => Cobalt-precorrin 8. Cobalt-precorrin 7 + S-Adenosyl-L-methionine <=> Cobalt-precorrin 8 + S-Adenosyl-L-homocysteine (R07775, EC 2.1.1.289). Catalysed by cobalt-precorrin-7 (C5)-methyltransferase: cbiE (Curi_c24890).
(12) Cobalt-precorrin 8 <=> Cobyrinate (R05814, EC 5.4.99.60). Catalysed by precorrin-8X/cobalt-precorrin-8 methylmutase: cbiC (Curi_c24910).
(13) Cobyrinate => Cob(II)yrinate a,c diamide. Reaction R05815. No gene is listed for this step.

Reaction sequence 2 (genes listed for only part of it):
(1) Cob(II)yrinate a,c diamide => Adenosyl cobyrinate a,c diamide. Reaction R12184. No gene is listed for this step.
(2) Adenosyl cobyrinate a,c diamide => Adenosyl cobyrinate hexaamide. Adenosyl cobyrinate a,c diamide + 4 L-Glutamine + 4 ATP + 4 H2O <=> Adenosyl cobyrinate hexaamide + 4 L-Glutamate + 4 Orthophosphate + 4 ADP (R05225, EC 6.3.5.10). Catalysed by adenosylcobyric acid synthase: cobQ (Curi_c05760).
(3) Adenosyl cobyrinate hexaamide => Adenosyl cobinamide. ATP + Adenosyl cobyrinate hexaamide + (R)-1-Aminopropan-2-ol <=> ADP + Orthophosphate + Adenosyl cobinamide (R07302, EC 6.3.1.10). Catalysed by adenosylcobinamide-phosphate synthase: cobD (Curi_c05770).
(4) Adenosyl cobinamide => Adenosyl cobinamide phosphate. Adenosyl cobinamide + ATP <=> Adenosyl cobinamide phosphate + ADP (R05221, EC 2.7.1.156). Catalysed by adenosylcobinamide kinase / adenosylcobinamide-phosphate guanylyltransferase: cobU (Curi_c05790). Alternatively: Adenosyl cobinamide + GTP <=> Adenosyl cobinamide phosphate + GDP (R06558, EC 2.7.1.156). Catalysed by adenosylcobinamide kinase / adenosylcobinamide-phosphate guanylyltransferase: cobU.
- Alternative to steps 3-4: Adenosyl cobyrinate hexaamide => Adenosyl cobinamide phosphate. Adenosyl cobyrinate hexaamide + D-1-Aminopropan-2-ol O-phosphate + ATP <=> Adenosyl cobinamide phosphate + ADP + Orthophosphate (R06529, EC 6.3.1.10). Catalysed by adenosylcobinamide-phosphate synthase: cobD.
(5) Adenosyl cobinamide phosphate => Adenosine-GDP-cobinamide. Adenosyl cobinamide phosphate + GTP <=> Adenosine-GDP-cobinamide + Diphosphate (R05222, EC 2.7.7.62). Catalysed by adenosylcobinamide kinase / adenosylcobinamide-phosphate guanylyltransferase: cobU.
(6) New starting compound: Dimethylbenzimidazole => N1-(5-Phospho-alpha-D-ribosyl)-5,6-dimethylbenzimidazole. Nicotinate D-ribonucleotide + Dimethylbenzimidazole <=> Nicotinate + N1-(5-Phospho-alpha-D-ribosyl)-5,6-dimethylbenzimidazole + H+ (R04148, EC 2.4.2.21). Catalysed by nicotinate-nucleotide--dimethylbenzimidazole phosphoribosyltransferase: cobT (Curi_c26530).
(7) N1-(5-Phospho-alpha-D-ribosyl)-5,6-dimethylbenzimidazole => alpha-Ribazole. N1-(5-Phospho-alpha-D-ribosyl)-5,6-dimethylbenzimidazole + H2O <=> alpha-Ribazole + Orthophosphate (R04594, EC 3.1.3.73). Catalysed by alpha-ribazole phosphatase: gpmA (Curi_c05740).
(8) Adenosine-GDP-cobinamide + alpha-Ribazole => Cobamide coenzyme. Cobamide coenzyme + GMP <=> Adenosine-GDP-cobinamide + alpha-Ribazole (R05223, EC 2.7.8.26). Catalysed by adenosylcobinamide-GDP ribazoletransferase: cobS (Curi_c05800).

Reaction sequence 3 (genes listed for only part of it):
(1) L-Glutamyl-tRNA(Glu) => (S)-4-Amino-5-oxopentanoate. L-Glutamyl-tRNA(Glu) + NADPH + H+ <=> (S)-4-Amino-5-oxopentanoate + tRNA(Glu) + NADP+ (R04109, EC 1.2.1.70). Catalysed by glutamyl-tRNA reductase: hemA (Curi_c24690).
(2) (S)-4-Amino-5-oxopentanoate => 5-Aminolevulinate. 5-Aminolevulinate <=> (S)-4-Amino-5-oxopentanoate (R02272, EC 5.4.3.8). Catalysed by glutamate-1-semialdehyde 2,1-aminomutase: hemL (Curi_c24630).
(3) 5-Aminolevulinate => Porphobilinogen. 2 5-Aminolevulinate <=> Porphobilinogen + 2 H2O (R00036, EC 4.2.1.24). Catalysed by porphobilinogen synthase: hemB (Curi_c24650).
(4) Porphobilinogen => Hydroxymethylbilane. 4 Porphobilinogen + H2O <=> Hydroxymethylbilane + 4 Ammonia (R00084, EC 2.5.1.61). Catalysed by hydroxymethylbilane synthase: hemC (Curi_c24670).
(5) Hydroxymethylbilane => Uroporphyrinogen III. Hydroxymethylbilane <=> Uroporphyrinogen III + H2O (R03165, EC 4.2.1.75). Catalysed by uroporphyrinogen III methyltransferase / synthase: hemD.
(6) Uroporphyrinogen III => Precorrin 2. Reaction R03194 (hemD), as in step 1 of reaction sequence 1.
(7) Precorrin 2 => Sirohydrochlorin. Reaction R03947 (sirC), as in step 2 of reaction sequence 1.
(8) Sirohydrochlorin => Siroheme. Reaction R02864. No gene is listed for this step.

Reaction sequence 4 (genes listed for only part of it):
(1) Uroporphyrinogen III => Precorrin 2. Reaction R03194 (hemD), as in step 1 of reaction sequence 1.
(2) Precorrin 2 => Precorrin 3A. S-Adenosyl-L-methionine + Precorrin 2 <=> S-Adenosyl-L-homocysteine + Precorrin 3A + H+ (R03948, EC 2.1.1.130). Catalysed by precorrin-2/cobalt-factor-2 C20-methyltransferase: cbiL.
(3) Precorrin 3A => Precorrin 3B. Reaction R05217. No gene is listed for this step.
(4) Precorrin 3B => Precorrin 4. S-Adenosyl-L-methionine + Precorrin 3B <=> S-Adenosyl-L-homocysteine + Precorrin 4 (R05180, EC 2.1.1.131). Catalysed by precorrin-3B C17-methyltransferase / cobalt-factor III methyltransferase: cbiH.
(5) Precorrin 4 => Precorrin 5. S-Adenosyl-L-methionine + Precorrin 4 <=> S-Adenosyl-L-homocysteine + Precorrin 5 (R05181, EC 2.1.1.133). Catalysed by precorrin-4/cobalt-precorrin-4 C11-methyltransferase: cbiF.
(6) Precorrin 5 => Precorrin 6X. Reaction R05219. No gene is listed for this step.
(7) Precorrin 6X => Precorrin 6Y. Precorrin 6Y + NADP+ <=> Precorrin 6X + NADPH + H+ (R05150, EC 1.3.1.54). Catalysed by precorrin-6A/cobalt-precorrin-6A reductase: cbiJ.
(8) Precorrin 6Y => Precorrin 8X. Reaction R05149. No gene is listed for this step.
(9) Precorrin 8X <=> Hydrogenobyrinate (R05177, EC 5.4.99.61). Catalysed by precorrin-8X/cobalt-precorrin-8 methylmutase: cbiC.
(10) Hydrogenobyrinate => Hydrogenobyrinate a,c diamide. Reaction R05224. No gene is listed for this step.
(11) Hydrogenobyrinate a,c diamide => Cob(II)yrinate a,c diamide. Reaction R05227. No gene is listed for this step.

Further reactions:
- Uroporphyrinogen III => Coproporphyrinogen III. Uroporphyrinogen III <=> Coproporphyrinogen III + 4 CO2 (R03197, EC 4.1.1.37). Catalysed by uroporphyrinogen decarboxylase: hemE1 (Curi_c11470), hemE2 (Curi_c11520), mtbA2 (Curi_c11540).
- Uroporphyrinogen I => Coproporphyrinogen I. Uroporphyrinogen I <=> Coproporphyrinogen I + 4 CO2 (R04972, EC 4.1.1.37). Catalysed by uroporphyrinogen decarboxylase: hemE1, hemE2, mtbA2.
- L-Threonine O-3-phosphate => D-1-Aminopropan-2-ol O-phosphate. L-Threonine O-3-phosphate <=> D-1-Aminopropan-2-ol O-phosphate + CO2 (R06530, EC 4.1.1.81). Catalysed by threonine-phosphate decarboxylase: cobB (Curi_c05780).

Name of this pathway: Porphyrin metabolism - Gottschalkia acidurici
KEGG pathway cad00860
Class: Metabolism > Metabolism of cofactors and vitamins
